# Nucleotide excision repair - Salinivibrio kushneri
KEGG pathway sks03420
Organism: Salinivibrio kushneri (Prokaryotes > Bacteria > other Gammaproteobacteria > Salinivibrio)
Genes are placed on KEGG's reference pathway by orthology. The organism may not use every step.
Class: Genetic Information Processing > Replication and repair

Nucleotide excision repair (NER) is a mechanism to recognize and repair bulky DNA damage caused by compounds, environmental carcinogens, and exposure to UV-light. In humans hereditary defects in the NER pathway are linked to at least three diseases: xeroderma pigmentosum (XP), Cockayne syndrome (CS), and trichothiodystrophy (TTD). The repair of damaged DNA involves at least 30 polypeptides within two different sub-pathways of NER known as transcription-coupled repair (TCR-NER) and global genome repair (GGR-NER). TCR refers to the expedited repair of lesions located in the actively transcribed strand of genes by RNA polymerase II (RNAP II). In GGR-NER the first step of damage recognition involves XPC-hHR23B complex together with XPE complex (in prokaryotes, uvrAB complex). The following steps of GGR-NER and TCR-NER are similar.

## Genes
  FCN78_07295: transcription-repair coupling factor [K03723; EC 5.6.2.4]
  uvrA (FCN78_01650): excinuclease ABC subunit UvrA [K03701]
  uvrB (FCN78_09085): excinuclease ABC subunit UvrB [K03702]
  uvrC (FCN78_07460): excinuclease ABC subunit UvrC [K03703]
  uvrD (FCN78_12630): DNA helicase II [K03657; EC 5.6.2.4]
  polA (FCN78_12590): DNA polymerase I [K02335; EC 2.7.7.7]
  ligA (FCN78_03850): NAD-dependent DNA ligase LigA [K01972; EC 6.5.1.2]
